Hydrogen sulfide biosynthesis in Phaeovulum vinaykumarii

Class: Sulfur metabolism. Proteins placed by automatic annotation (unreviewed entries).

Sub-pathway: sulfite from sulfate
Step 1 of 3: sulfate adenylyltransferase (EC 2.7.7.4); adenylyl-sulfate kinase (EC 2.7.1.25). Genes: cysC (SAMN05421795_10749, A0A1N7MFF3)
  sulfate + ATP + H(+) = adenosine 5'-phosphosulfate + diphosphate [RHEA:18133]
  adenosine 5'-phosphosulfate + ATP = 3'-phosphoadenylyl sulfate + ADP + H(+) [RHEA:24152]
